Purine nucleoside salvage in Hydrogenivirga caldilitoris

Class: Purine metabolism. Proteins placed by automatic annotation (unreviewed entries).

Member: purine-nucleoside phosphorylase (EC 2.4.2.1). Genes: BCF55_1887 (A0A497XTJ3)
  a purine D-ribonucleoside + phosphate = a purine nucleobase + alpha-D-ribose 1-phosphate [RHEA:19805]
